Pathway: Indole alkaloid biosynthesis - Telopea speciosissima (New South Wales waratah)
KEGG pathway tss00901
Organism: Telopea speciosissima (New South Wales waratah) (Eukaryotes > Plants > Eudicots > Protea family)
Projected from a reference pathway through KEGG orthologs, so not all of it need apply to this organism.
Class: Metabolism > Biosynthesis of other secondary metabolites

[Reactions]
  Vindoline + Catharanthine <=> 3',4'-Anhydrovinblastine (R05858). Catalysed by peroxidase PRX1: 122666751.
  L-Tryptophan => Tryptamine. L-Tryptophan <=> Tryptamine + CO2 (R00685, EC 4.1.1.105, 4.1.1.28). Catalysed by aromatic-L-amino-acid/L-tryptophan decarboxylase: 122647191, 122651458, 122669313.
